EMBL GEMs Nocardia harenae NBRC 108248: Alternate Carbon Metabolism
Organism: Nocardia harenae NBRC 108248
77 reactions and 79 genes.
The model file names no subsystems; reactions are grouped by the subsystem or pathway that their identifiers have in BiGG, VMH, KEGG or MetaCyc, so a group may be only a fragment of its pathway.

reaction | equation | compartment | EC | gene rule | PMID
2hh24dd hydratase | H2O + 2-Hydroxyhepta-2-4-dienedioate → 2,4-Dihydroxyhept-2-enedioate | cytosol | - | WP_084505393.1 | -
2,4-dihydroxyhept-2-ene-1,7-dioic acid aldolase | 2,4-Dihydroxyhept-2-enedioate → Pyruvate + Succinic semialdehyde | cytosol | 4.1.2.52 | - | -
Methylisocitrate lyase | Methylisocitrate ⇌ Pyruvate + Succinate | cytosol | 4.1.3.30 | WP_067651899.1 | -
3-oxoacid CoA-transferase (Succinyl-CoA: 3-methylbutanoate) | Succinyl-CoA + 3-Methylbutanoic acid ⇌ Succinate + Isovaleryl-CoA | cytosol | - | WP_084505769.1 | -
4-methyl-2-oxopentaoate dehydrogenase (ferredoxin) | 4-Methyl-2-oxopentanoate + CoA + Ferredoxin (oxidized form 4:2) ⇌ CO2 + H+ + Isovaleryl-CoA + Ferredoxin (reduced form 4:2) | cytosol | - | - | -
3-methyl-2-oxopentanoate dehydrogenase (ferredoxin) | (S)-3-Methyl-2-oxopentanoate + CoA + Ferredoxin (oxidized form 4:2) ⇌ CO2 + H+ + 2-Methylbutanoyl-CoA + Ferredoxin (reduced form 4:2) | cytosol | - | - | -
Propanoyl-CoA: succinate CoA-transferase | Propanoyl-CoA + Succinate → Propionate (n-C3:0) + Succinyl-CoA | cytosol | 2.8.3.1 | WP_084505769.1 | -
Acetate-CoA ligase (ADP-forming) | ATP + CoA + Propionate (n-C3:0) → ADP + Phosphate + Propanoyl-CoA | cytosol | 6.2.1.13 | WP_067650401.1 | -
2-methylcitrate synthase | H2O + Oxaloacetate + Propanoyl-CoA → 2-Methylcitrate + CoA + H+ | cytosol | 2.3.3.5 | - | -
2-methylcitrate dehydratase | 2-Methylcitrate → Cis-2-Methylaconitate + H2O | cytosol | 4.2.1.79 | WP_067652556.1 | -
2-methylisocitrate dehydratase | Cis-2-Methylaconitate + H2O ⇌ Methylisocitrate | cytosol | 4.2.1.99 | - | -
Methylmalonyl-CoA mutase | Succinyl-CoA → (R)-Methylmalonyl-CoA | cytosol | 5.4.99.2 | WP_067651346.1 or (WP_067649775.1 and WP_067649778.1) | -
Methylmalonyl-CoA epimerase | (R)-Methylmalonyl-CoA ⇌ (S)-Methylmalonyl-CoA | cytosol | 5.1.99.1 | WP_067654065.1 or WP_067654209.1 | -
3-hydroxycinnamate hydroxylase | 3-hydroxycinnamic acid + H+ + NADH + O2 → 2,3-dihydroxicinnamic acid + H2O + NAD+ | cytosol | 1.14.13.127 | WP_067651295.1 or WP_067656235.1 | -
2,3-dihydroxycinnamate 1,2-dioxygenase | 2,3-dihydroxicinnamic acid + O2 → H+ + 2-hydroxy-6-ketononatrienedioate | cytosol | 1.13.11.16 | - | -
2-hydroxy-6-ketononotrienedioate hydrolase | H2O + 2-hydroxy-6-ketononatrienedioate → Fumarate + H+ + 2-Oxopent-4-enoate | cytosol | 3.7.1.14 | WP_067647794.1 | -
2-oxopent-4-enoate hydratase | H2O + 2-Oxopent-4-enoate → 4-Hydroxy-2-oxopentanoate | cytosol | 4.2.1.80 | WP_067659425.1 | -
4-hydroxy-2-oxopentanoate aldolase | 4-Hydroxy-2-oxopentanoate → Acetaldehyde + Pyruvate | cytosol | 4.1.3.39 | WP_067659419.1 | -
Aldehyde dehydrogenase (acetaldehyde, NAD) | Acetaldehyde + H2O + NAD+ → Acetate + 2 H+ + NADH | cytosol | 1.2.1.5 | WP_067649583.1 or WP_067650566.1 or WP_067650872.1 or WP_067650907.1 or WP_067652092.1 or WP_067659409.1 or (WP_067653307.1 and WP_084505103.1) | -
Aldehyde dehydrogenase (acetaldehyde, NADP) | Acetaldehyde + H2O + NADP+ → Acetate + 2 H+ + NADPH | cytosol | 1.2.1.5 | WP_067649583.1 | -
3-(3-hydroxy-phenyl)propionate hydroxylase | 3-(3-hydroxy-phenyl)propionate + H+ + NADH + O2 → 3-(2,3-Dihydroxyphenyl)propanoate + H2O + NAD+ | cytosol | 1.14.13.127 | WP_067651295.1 or WP_067656235.1 | -
2,3-dihydroxypheylpropionate 1,2-dioxygenase | 3-(2,3-Dihydroxyphenyl)propanoate + O2 → H+ + 2-Hydroxy-6-oxonona-2,4-diene-1,9-dioate | cytosol | 1.13.11.16 | - | -
2-hydroxy-6-ketonona-2,4-dienedioic acid hydrolase | H2O + 2-Hydroxy-6-oxonona-2,4-diene-1,9-dioate → H+ + 2-Oxopent-4-enoate + Succinate | cytosol | 3.7.1.14 | WP_067647794.1 | -
5-dehydro-D-gluconate reductase | 5-Dehydro-D-gluconate + H+ + NADPH ⇌ D-Gluconate + NADP+ | cytosol | 1.1.1.69 | WP_067650513.1 or WP_067657517.1 | -
Gluconokinase | ATP + D-Gluconate → 6-Phospho-D-gluconate + ADP + H+ | cytosol | 2.7.1.12 | WP_067649492.1 | -
N-Acetylneuraminate lyase | N-Acetylneuraminate → N-Acetyl-D-mannosamine + Pyruvate | cytosol | 4.1.3.3 | - | -
N-acetyl-D-mannosamine kinase | N-Acetyl-D-mannosamine + ATP → N-Acetyl-D-mannosamine 6-phosphate + ADP + H+ | cytosol | 2.7.1.60 | WP_067648284.1 | -
N-acetylmannosamine 6-phosphate epimerase | N-Acetyl-D-mannosamine 6-phosphate ⇌ N-Acetyl-D-glucosamine 6-phosphate | cytosol | 5.1.3.9 | - | -
Alcohol dehydrogenase (methanol) | Methanol + NAD+ ⇌ Formaldehyde + H+ + NADH | cytosol | 1.1.1.244 | - | -
Alcohol dehydrogenase (glycerol) | D-Glyceraldehyde + H+ + NADH ⇌ Glycerol + NAD+ | cytosol | 1.1.1.72 | WP_067652516.1 | -
Glycerol kinase | ATP + Glycerol → ADP + Glycerol 3-phosphate + H+ | cytosol | 2.7.1.30 | WP_067646436.1 | -
Alcohol dehydrogenase (butanol) | NAD+ + Butanol ⇌ Butanal + H+ + NADH | cytosol | 1.1.1, 1.1.1.- | WP_067650910.1 | -
Aldehyde dehydrogenase (butanal, NAD) | Butanal + H2O + NAD+ → Butyrate (n-C4:0) + 2 H+ + NADH | cytosol | - | WP_067650566.1 or WP_067652092.1 | -
Aldehyde dehydrogenase (phenylacetaldehyde, NAD) | H2O + NAD+ + Phenylacetaldehyde ⇌ 2 H+ + NADH + Phenylacetic acid | cytosol | 1.2.1.5 | WP_067650872.1 | -
Phenylacetate-CoA ligase | ATP + CoA + Phenylacetic acid → AMP + Phenylacetyl-CoA + Diphosphate | cytosol | 6.2.1.30 | WP_067656264.1 | -
Ring 1,2-phenylacetyl-CoA epoxidase (NADPH) | H+ + NADPH + O2 + Phenylacetyl-CoA → H2O + NADP+ + Ring 1,2-epoxyphenylacetyl-CoA | cytosol | - | - | -
Ring 1,2-epoxyphenylacetyl-CoA isomerase (oxepin-CoA forming) | Ring 1,2-epoxyphenylacetyl-CoA ⇌ 2-oxepin-2(3H)-ylideneacetyl-CoA | cytosol | - | WP_084505772.1 | -
Oxepin-CoA hydrolase/ 3-oxo-5,6-dehydrosuberyl-CoA semialdehyde dehydrogenase (NADP+) | 2-oxepin-2(3H)-ylideneacetyl-CoA + 2 H2O + NADP+ → 3-oxo-5,6-dehydrosuberyl-CoA + 2 H+ + NADPH | cytosol | - | WP_067650372.1 or WP_067653395.1 | -
3-oxo-5,6-dehydrosuberyl-CoA thiolase | 3-oxo-5,6-dehydrosuberyl-CoA + CoA → 2,3-dehydroadipyl-CoA + Acetyl-CoA | cytosol | 2.3.1.223 | WP_067650755.1 and WP_084505772.1 | -
2,3-dehydroadipyl-CoA hydratase | 2,3-dehydroadipyl-CoA + H2O ⇌ (3S)-3-Hydroxyadipyl-CoA | cytosol | 4.2.1.17 | WP_067646446.1 or WP_067647450.1 | -
3-hydroxyadipyl-CoA dehydrogenase (NAD+) | (3S)-3-Hydroxyadipyl-CoA + NAD+ ⇌ H+ + NADH + 3-Oxoadipyl-CoA | cytosol | 1.1.1.35 | - | -
Aldehyde dehydrogenase (propanal, NADP) | H2O + NADP+ + Propanal → 2 H+ + NADPH + Propionate (n-C3:0) | cytosol | - | WP_067649583.1 | -
Allantoate amidohydrolase | Allantoate + 2 H+ + 2 H2O → CO2 + 2 Ammonium + (-)-Ureidoglycolate | cytosol | 3.5.3.9 | WP_067660259.1 | -
Arginine deiminase | L-Arginine + H2O → L-Citrulline + Ammonium | cytosol | 3.5.3.6 | WP_067652137.1 or WP_067653163.1 | -
3,5-cyclic-nucleotide phosphodiesterase | H2O + Cyclic diguanosine monophosphate → H+ + 5-Phosphoguanylyl(3->5)guanosine | cytosol | - | WP_067647413.1 or WP_067652290.1 or WP_067653601.1 or WP_067655582.1 | -
D(-)-tartrate dehydratase | D-tartrate → H2O + Oxaloacetate | cytosol | 4.2.1.81 | WP_067659169.1 | -
Fructose-1-phosphate kinase | ATP + D-Fructose 1-phosphate → ADP + D-Fructose 1,6-bisphosphate + H+ | cytosol | 2.7.1.56 | WP_067654167.1 | -
Ketoinositol reductase | Myo-Inositol + NADP+ ⇌ H+ + NADPH + 2-Inosose | cytosol | - | WP_084505324.1 | -
B-galactosidase | H2O + Lactose → D-Galactose + D-Glucose | cytosol | 3.2.1.23 | WP_067651328.1 | -
Galactokinase | ATP + D-Galactose ⇌ ADP + Alpha-D-Galactose 1-phosphate + H+ | cytosol | 2.7.1.6 | WP_084505403.1 | -
B-galactosidase | H2O + Lactose → D-Galactose + D-Glucose | periplasm | 3.2.1.23 | WP_067651328.1 | -
Lactaldehyde dehydrogenase | H2O + L-Lactaldehyde + NAD+ → 2 H+ + L-Lactate + NADH | cytosol | 1.2.1.22 | WP_067649583.1 or WP_067650566.1 or WP_067652092.1 or WP_067652516.1 | -
Malate decarboxylating oxidoreductase (decarboxylating) | D-Malate + NAD+ → CO2 + NADH + Pyruvate | cytosol | 1.1.1.83 | WP_067660570.1 | -
Maltodextrin phosphorylase (maltopentaose) | Maltopentaose + Phosphate ⇌ D-Glucose 1-phosphate + Maltotetraose | cytosol | 2.4.1.1 | - | -
Phosphoglucomutase | D-Glucose 1-phosphate ⇌ D-Glucose 6-phosphate | cytosol | 5.4.2.5 | WP_067660089.1 | -
Alpha,alpha-trehalose-phosphate synthase (UDP-forming) | D-Glucose 6-phosphate + UDPglucose → H+ + Alpha,alpha'-Trehalose 6-phosphate + UDP | cytosol | 2.4.1.15 | WP_084505170.1 | -
Trehalose-6-phosphate hydrolase | H2O + Alpha,alpha'-Trehalose 6-phosphate → D-Glucose 6-phosphate + D-Glucose | cytosol | 3.2.1.93 | WP_067654217.1 | -
Trehalose-phosphatase | H2O + Alpha,alpha'-Trehalose 6-phosphate → Phosphate + Trehalose | cytosol | 3.1.3.12 | WP_067647892.1 | -
Maltose trehalose isomerase | Trehalose ⇌ Maltose | cytosol | 5.4.99.16 | WP_067654217.1 | -
Maltodextrin glucosidase (maltotetraose) | H2O + Maltotetraose → D-Glucose + Maltotriose | cytosol | - | - | -
Maltodextrin glucosidase (maltotriose) | H2O + Maltotriose → D-Glucose + Maltose | cytosol | 3.2.1.20 | - | -
Phosphoglycolate phosphatase | 2-Phosphoglycolate + H2O → Glycolate + Phosphate | cytosol | 3.1.3.18 | WP_067651506.1 or WP_084505438.1 | -
Glycolate oxidase | Glycolate + Ubiquinone-8 → Glyoxylate + Ubiquinol-8 | cytosol | - | WP_084505102.1 | -
Glycolate oxidase | Glycolate + Menaquinone 8 → Glyoxylate + Menaquinol 8 | cytosol | - | WP_084505102.1 | -
Glycolate oxidase | 2-Demethylmenaquinone 8 + Glycolate → 2-Demethylmenaquinol 8 + Glyoxylate | cytosol | - | WP_084505102.1 | -
Phosphomannomutase | D-Mannose 1-phosphate ⇌ D-Mannose 6-phosphate | cytosol | 5.4.2.8 | WP_067646452.1 or WP_067646649.1 or WP_084505464.1 | -
Mannose-6-phosphate isomerase | D-Mannose 6-phosphate ⇌ D-Fructose 6-phosphate | cytosol | 5.3.1.8 | WP_067652639.1 or WP_084505824.1 | -
Mannose 6-phosphate phosphatase | H2O + D-Mannose 6-phosphate → D-Mannose + Phosphate | cytosol | - | WP_084505958.1 | -
Hexokinase (D-mannose:ATP) | ATP + D-Mannose → ADP + H+ + D-Mannose 6-phosphate | cytosol | 2.7.1.7 | - | -
Phosphopentomutase 2 (deoxyribose) | 2-Deoxy-D-ribose 1-phosphate ⇌ 2-Deoxy-D-ribose 5-phosphate | cytosol | 5.4.2.7 | - | -
Deoxyribose-phosphate aldolase | 2-Deoxy-D-ribose 5-phosphate → Acetaldehyde + Glyceraldehyde 3-phosphate | cytosol | 4.1.2.4 | WP_067653795.1 | -
Ribokinase | ATP + D-Ribose → ADP + H+ + Alpha-D-Ribose 5-phosphate | cytosol | 2.7.1.15 | WP_067654555.1 or WP_084505348.1 | -
Taurine dioxygenase | 2-Oxoglutarate + O2 + Taurine → Aminoacetaldehyde + CO2 + H+ + Sulfite + Succinate | cytosol | 1.14.11.17 | WP_067649873.1 or WP_067658845.1 | -
Tartronate semialdehyde reductase | 2-Hydroxy-3-oxopropanoate + H+ + NADH ⇌ (R)-Glycerate + NAD+ | cytosol | 1.1.1.60 | WP_067653311.1 or WP_067657464.1 or WP_067657468.1 or WP_067660225.1 | -
UDPglucose 4-epimerase | UDPglucose ⇌ UDPgalactose | cytosol | 5.1.3.2 | WP_067651695.1 or WP_067652232.1 or WP_067652563.1 or WP_067656341.1 or WP_084505175.1 or WP_084505574.1 | -
Formyl-CoA Transferase | Formyl-CoA + Oxalate ⇌ Formate + Oxalyl-CoA | cytosol | 2.8.3.16 | WP_067657611.1 | -
Oxalyl-CoA decarboxylase | H+ + Oxalyl-CoA → CO2 + Formyl-CoA | cytosol | 4.1.1.8 | - | -

Genes: WP_084505393.1, WP_067651295.1, WP_067656235.1, WP_067650513.1, WP_067657517.1, WP_067650401.1, WP_067652516.1, WP_067650910.1, WP_067650872.1, WP_067649583.1, WP_067650566.1, WP_067650907.1, WP_067652092.1, WP_067659409.1, WP_067653307.1, WP_084505103.1, WP_067660259.1, WP_067648284.1, WP_067652137.1, WP_067653163.1, WP_067647413.1, WP_067652290.1, WP_067653601.1, WP_067655582.1, WP_067646446.1, WP_067647450.1, WP_067653795.1, WP_067659169.1, WP_067657611.1, WP_067654167.1, WP_084505403.1, WP_084505102.1, WP_067646436.1, WP_067649492.1, WP_067647794.1, WP_067659419.1, WP_084505324.1, WP_067651328.1, WP_067660570.1, WP_067652639.1, WP_084505824.1, WP_067652556.1, WP_067651899.1, WP_067654065.1, WP_067654209.1, WP_067651346.1, WP_067649775.1, WP_067649778.1, WP_084505958.1, WP_067654217.1, WP_084505769.1, WP_067659425.1, WP_067650372.1, WP_067653395.1, WP_067650755.1, WP_084505772.1, WP_067656264.1, WP_067651506.1, WP_084505438.1, WP_067660089.1, WP_067646452.1, WP_067646649.1, WP_084505464.1, WP_067654555.1, WP_084505348.1, WP_067649873.1, WP_067658845.1, WP_067647892.1, WP_084505170.1, WP_067653311.1, WP_067657464.1, WP_067657468.1, WP_067660225.1, WP_067651695.1, WP_067652232.1, WP_067652563.1, WP_067656341.1, WP_084505175.1, WP_084505574.1